MapMan bin: Multi-process regulation > calcium-dependent signalling > SnRK2-interacting calcium sensor activities
Species: Lupinus albus
Database: MapMan bin assignment (PLAZA 5.0)
Identifier: 27.7.3
Parent bin: Multi-process regulation > calcium-dependent signalling
Child terms with annotated genes: Multi-process regulation > calcium-dependent signalling > SnRK2-interacting calcium sensor activities > SCS-clade calcium sensor (1); Multi-process regulation > calcium-dependent signalling > SnRK2-interacting calcium sensor activities > SCSsister-clade calcium sensor (1); Multi-process regulation > calcium-dependent signalling > SnRK2-interacting calcium sensor activities > SRC1-clade calcium sensor (1); Multi-process regulation > calcium-dependent signalling > SnRK2-interacting calcium sensor activities > SRC2-clade calcium sensor (3)

Multi-process regulation > calcium-dependent signalling > SnRK2-interacting calcium sensor activities > SCS-clade calcium sensor (1):
- Lalb_Chr19g0139561

Multi-process regulation > calcium-dependent signalling > SnRK2-interacting calcium sensor activities > SCSsister-clade calcium sensor (1):
- Lalb_Chr04g0262251

Multi-process regulation > calcium-dependent signalling > SnRK2-interacting calcium sensor activities > SRC1-clade calcium sensor (1):
- Lalb_Chr10g0091681

Multi-process regulation > calcium-dependent signalling > SnRK2-interacting calcium sensor activities > SRC2-clade calcium sensor (3):
Lalb_Chr21g0310921, Lalb_Chr03g0032001, Lalb_Chr10g0091681
